Coenzyme metabolism > tetrahydrofolate metabolism > p-aminobenzoate biosynthesis
Glycine max, MapMan bin assignment (MapMan store resource 533)

Identifier: 7.5.1
Parent bin: Coenzyme metabolism > tetrahydrofolate metabolism
Child terms with annotated genes: Coenzyme metabolism > tetrahydrofolate metabolism > p-aminobenzoate biosynthesis > aminodeoxychorismate synthase (2); Coenzyme metabolism > tetrahydrofolate metabolism > p-aminobenzoate biosynthesis > aminodeoxychorismate lyase (5)

Coenzyme metabolism > tetrahydrofolate metabolism > p-aminobenzoate biosynthesis > aminodeoxychorismate synthase (2):
LOC100804116, LOC100817174

Coenzyme metabolism > tetrahydrofolate metabolism > p-aminobenzoate biosynthesis > aminodeoxychorismate lyase (5):
- glyma.04g081000
- glyma.13g274400
- LOC100787617 (D-amino-acid transaminase, chloroplastic)
- LOC100794026 (D-amino-acid transaminase, chloroplastic)
- LOC100798871 (pyridoxaL 5'-phosphate dependent enzymes class IV superfamily protein)
